Spn28B
Organism: Drosophila melanogaster

Receptors in cell-cell communication lists:
- dlp: listed by FlyPhoneDB2; other; moderate rank; prediction